Path2Models BMID000000141820: Pyruvate metabolism
Organism: Azospirillum sp. (strain B510)
47 reactions and 116 genes.
The model assigns no subsystems; reactions are grouped by the KEGG pathway of their KEGG reaction, so a group may be only a fragment of its pathway. Arrows are two-way because the pipeline did not curate directions.

1. Acetyl-CoA:acetyl-CoA C-acetyltransferase, EC 2.3.1.16, 2.3.1.9
   CoA + acetoacetyl-CoA(4-) <=> 2 acetyl-CoA(4-)  (intracellular)
   Genes: AZL_023130 or AZL_a02240 or AZL_a10870 or AZL_b02030 or AZL_c03390

2. acetyl-CoA:enzyme N6-(dihydrolipoyl)lysine S-acetyltransferase, EC 2.3.1.12
   dihydrolipoylprotein + acetyl-CoA(4-) <=> CoA + [Dihydrolipoyllysine-residue acetyltransferase] S-acetyldihydrolipoyllysine  (intracellular)
   Genes: AZL_009060 or AZL_015190 or AZL_b00670 or AZL_009070 or AZL_009080 or AZL_015170 or AZL_015200 or AZL_015210 or AZL_025020 or AZL_a07580 or AZL_b01470 or AZL_b01480

3. R03270, EC 1.2.4.1
   H(+) + [Dihydrolipoyllysine-residue acetyltransferase] S-acetyldihydrolipoyllysine + Thiamine diphosphate <=> 2-Hydroxyethyl-ThPP + Enzyme N6-(lipoyl)lysine  (intracellular)
   Genes: AZL_009070 or AZL_009080 or AZL_015200 or AZL_015210 or AZL_a07580 or AZL_b01470 or AZL_b01480 or AZL_009060 or AZL_015170 or AZL_015190 or AZL_025020 or AZL_b00670

4. pyruvate:thiamin diphosphate acetaldehydetransferase (decarboxylating), EC 1.2.4.1, 2.2.1.6, 4.1.1.1
   H(+) + H(+) + pyruvate + Thiamine diphosphate <=> CO(2) + 2-Hydroxyethyl-ThPP  (intracellular)
   Genes: AZL_009070 or AZL_009080 or AZL_015200 or AZL_015210 or AZL_a07580 or AZL_b01470 or AZL_b01480 or AZL_021730 or AZL_021740 or AZL_a09620 or AZL_a11060 or AZL_c00830 or AZL_009060 or AZL_015170 or AZL_015190 or AZL_025020 or AZL_b00670 or MetaCyc_GBYD_4255_MONOMER or MetaCyc_GBYD_4256_MONOMER or MetaCyc_GBYD_3727_MONOMER or MetaCyc_GBYD_923_MONOMER or MetaCyc_GBYD_924_MONOMER or MetaCyc_GBYD_1546_MONOMER or MetaCyc_GBYD_1547_MONOMER

5. GTP:oxaloacetate carboxy-lyase (adding GTP;phosphoenolpyruvate-forming), EC 4.1.1.32
   H(+) + oxaloacetate + GTP <=> CO(2) + GDP(2-) + phosphoenolpyruvate  (intracellular)
   Genes: AZL_000620 or AZL_e02270 or MetaCyc_GBYD_63_MONOMER

6. ITP:oxaloacetate carboxy-lyase (adding ITP; phosphoenolpyruvate-forming), EC 4.1.1.32, 4.1.1.49
   H(+) + CO(2) + phosphoenolpyruvate + IDP <=> ITP(3-) + oxaloacetate  (intracellular)
   Genes: AZL_000620 or AZL_e02270

7. (S)-malate:NAD+ oxidoreductase, EC 1.1.1.299, 1.1.1.37, 1.1.1.38
   H(+) + NADH(2-) + oxaloacetate <=> NAD(+) + (S)-malate  (intracellular)
   Genes: AZL_025750 or MetaCyc_GBYD_3027_MONOMER or MetaCyc_GBYD_3579_MONOMER or MetaCyc_GBYD_2621_MONOMER

8. (S)-malate hydro-lyase (fumarate-forming), EC 4.2.1.2
   H2O + fumarate(2-) <=> (S)-malate  (intracellular)
   Genes: AZL_017510 or AZL_a07630 or MetaCyc_GBYD_3732_MONOMER or MetaCyc_GBYD_1777_MONOMER

9. (S)-Malate:NADP+ oxidoreductase(oxaloacetate-decarboxylating), EC 1.1.1.38, 1.1.1.39, 1.1.1.40, 4.1.1.3
   CO(2) + pyruvate + NADPH <=> NADP(+) + (S)-malate  (intracellular)
   Genes: AZL_000200 or AZL_a05660 or AZL_a08520 or MetaCyc_GBYD_3527_MONOMER or MetaCyc_GBYD_3822_MONOMER or MetaCyc_GBYD_20_MONOMER

10. acetyl-CoA:glyoxylate C-acetyltransferase (thioester-hydrolysing, carboxymethyl-forming), EC 2.3.3.9, 4.1.3.2
   H2O + acetyl-CoA(4-) + glyoxylate <=> H(+) + CoA + (S)-malate  (intracellular)
   Genes: AZL_003910 or AZL_c04210 or MetaCyc_GBYD_5170_MONOMER or MetaCyc_GBYD_396_MONOMER

11. (S)-malate:NAD+ oxidoreductase (decarboxylating), EC 1.1.1.38, 1.1.1.39, 1.1.1.40, 4.1.1.3
   NAD(+) + (S)-malate <=> NADH(2-) + CO(2) + pyruvate  (intracellular)
   Genes: AZL_000200 or AZL_a05660 or AZL_a08520 or MetaCyc_GBYD_3822_MONOMER

12. phosphate:oxaloacetate carboxy-lyase (adding phosphate;phosphoenolpyruvate-forming), EC 4.1.1.31
   H(+) + oxaloacetate + phosphate <=> CO(2) + H2O + phosphoenolpyruvate  (intracellular)
   Genes: AZL_e02270 or AZL_000620

13. pyruvate:ferredoxin 2-oxidoreductase (CoA-acetylating), EC 1.2.7.-, 1.2.7.1
   H(+) + CO(2) + reduced ferredoxin + acetyl-CoA(4-) <=> CoA + oxidized ferredoxin + pyruvate  (intracellular)
   Genes: AZL_009060 or AZL_009070 or AZL_009080 or AZL_015170 or AZL_015190 or AZL_015200 or AZL_015210 or AZL_025020 or AZL_a07580 or AZL_b00670 or AZL_b01470 or AZL_b01480 or AZL_c04440 or AZL_c04520 or MetaCyc_GBYD_5257_MONOMER

14. (S)-Lactate:NAD+ oxidoreductase, EC 1.1.1.27
   H(+) + NADH(2-) + pyruvate <=> (S)-lactate + NAD(+)  (intracellular)
   Genes: AZL_026880 or AZL_a03210 or AZL_a11050 or MetaCyc_GBYD_2737_MONOMER

15. (S)-Lactate:ferricytochrome-c 2-oxidoreductase, EC 1.1.2.3
   2 H(+) + pyruvate + 2 ferrocytochrome c <=> (S)-lactate + 2 ferricytochrome c  (intracellular)
   Genes: AZL_a03210 or AZL_a11050 or AZL_026880

16. (R)-Lactate:ferricytochrome-c 2-oxidoreductase, EC 1.1.2.4
   2 H(+) + pyruvate + 2 ferrocytochrome c <=> 2 ferricytochrome c + (R)-lactate  (intracellular)
   Genes: AZL_009100

17. (R)-S-Lactoylglutathione hydrolase, EC 3.1.2.6
   H(+) + (R)-lactate + glutathione <=> (R)-S-lactoylglutathionate(1-) + H2O  (intracellular)
   Genes: AZL_e02480 or MetaCyc_GBYD_6061_MONOMER

18. (R)-S-Lactoylglutathione methylglyoxal-lyase (isomerizing), EC 4.4.1.5
   methylglyoxal + glutathione <=> (R)-S-lactoylglutathionate(1-)  (intracellular)
   Genes: AZL_016120 or AZL_c02910 or MetaCyc_GBYD_1638_MONOMER

19. (R)-Lactaldehyde:NAD+ 2-oxidoreductase, EC 1.2.1.21, 1.2.1.23
   H2O + NAD(+) + (R)-lactaldehyde <=> 2 H(+) + NADH(2-) + (R)-lactate  (intracellular)

20. (R)-Lactate:NAD+ oxidoreductase, EC 1.1.1.28
   H(+) + NADH(2-) + pyruvate <=> (R)-lactate + NAD(+)  (intracellular)

21. Acetaldehyde:NAD+ oxidoreductase, EC 1.17.1.4, 1.2.1.18, 1.2.1.19, 1.2.1.21, 1.2.1.22, 1.2.1.24, 1.2.1.28, 1.2.1.3, 1.2.1.31, 1.2.1.32, 1.2.1.36, 1.2.1.39, 1.2.1.41, 1.2.1.46, 1.2.1.47, 1.2.1.48, 1.2.1.5, 1.2.1.69, 1.2.1.8, 1.5.1.12
   H2O + acetaldehyde + NAD(+) <=> 2 H(+) + NADH(2-) + acetate  (intracellular)
   Genes: AZL_b03600 or AZL_c00820 or AZL_c03200 or AZL_d02870 or AZL_d03890 or AZL_e04130 or MetaCyc_GBYD_5439_MONOMER or MetaCyc_GBYD_4477_MONOMER or MetaCyc_GBYD_4084_MONOMER

22. ATP:acetate phosphotransferase, EC 2.7.2.1, 2.7.2.15
   acetyl phosphate(2-) + ADP <=> acetate + ATP  (intracellular)
   Genes: AZL_006990 or AZL_b03070 or MetaCyc_GBYD_4415_MONOMER or MetaCyc_GBYD_714_MONOMER

23. Acetyl-CoA hydrolase, EC 3.1.2.1
   H2O + acetyl-CoA(4-) <=> H(+) + CoA + acetate  (intracellular)
   Genes: AZL_d02810

24. ATP:acetate adenylyltransferase, EC 6.2.1.1
   H(+) + acetate + ATP <=> diphosphate(3-) + acetyl AMP  (intracellular)
   Genes: AZL_024380 or AZL_a05720

25. acetyl adenylate:CoA acetyltransferase, EC 6.2.1.1
   H(+) + AMP + acetyl-CoA(4-) <=> CoA + acetyl AMP  (intracellular)
   Genes: AZL_024380 or AZL_a05720

26. ATP:pyruvate,phosphate phosphotransferase, EC 2.7.9.1
   pyruvate + ATP + phosphate <=> H(+) + diphosphate(3-) + AMP + phosphoenolpyruvate  (intracellular)
   Genes: AZL_002970 or MetaCyc_GBYD_3285_MONOMER or MetaCyc_GBYD_302_MONOMER

27. ATP:pyruvate 2-O-phosphotransferase, EC 2.7.1.40
   pyruvate + ATP <=> H(+) + ADP + phosphoenolpyruvate  (intracellular)
   Genes: AZL_a03300 or AZL_a09040 or AZL_d05100 or AZL_018050 or MetaCyc_GBYD_5798_MONOMER or MetaCyc_GBYD_3283_MONOMER or MetaCyc_GBYD_3874_MONOMER

28. NTP:pyruvate O2-phosphotransferase, EC 2.7.1.40
   pyruvate + ribonucleoside triphosphate <=> ribonucleoside diphosphate + phosphoenolpyruvate  (intracellular)
   Genes: AZL_a03300 or AZL_a09040 or AZL_d05100

29. ATP:oxaloacetate carboxy-lyase (transphosphorylating;phosphoenolpyruvate-forming), EC 4.1.1.49
   CO(2) + ADP + phosphoenolpyruvate <=> ATP + oxaloacetate  (intracellular)
   Genes: AZL_000620 or AZL_e02270

30. (S)-Lactate:oxaloacetate oxidoreductase, EC 1.1.99.7
   pyruvate + (S)-malate <=> (S)-lactate + oxaloacetate  (intracellular)
   Genes: AZL_026880 or AZL_a03210 or AZL_a11050

31. (S)-lactaldehyde:NAD+ oxidoreductase, EC 1.2.1.-, 1.2.1.21, 1.2.1.22
   H2O + (S)-lactaldehyde + NAD(+) <=> 2 H(+) + NADH(2-) + (S)-lactate  (intracellular)

32. enzyme N6-(dihydrolipoyl)lysine:NAD+ oxidoreductase, EC 1.8.1.4
   H(+) + NADH(2-) + Enzyme N6-(lipoyl)lysine <=> dihydrolipoylprotein + NAD(+)  (intracellular)
   Genes: AZL_015170 or AZL_025020 or AZL_025780 or AZL_025790 or AZL_009060 or AZL_009070 or AZL_009080 or AZL_015190 or AZL_015200 or AZL_015210 or AZL_a07580 or AZL_b00670 or AZL_b01470 or AZL_b01480

33. acetaldehyde:NAD+ oxidoreductase (CoA-acetylating), EC 1.2.1.10
   H(+) + NADH(2-) + acetyl-CoA(4-) <=> CoA + acetaldehyde + NAD(+)  (intracellular)
   Genes: AZL_a08020 or MetaCyc_GBYD_5439_MONOMER or MetaCyc_GBYD_4477_MONOMER or MetaCyc_GBYD_4084_MONOMER

34. Acetaldehyde:NADP+ oxidoreductase, EC 1.2.1.3, 1.2.1.4, 1.2.1.5
   H2O + NADP(+) + acetaldehyde <=> 2 H(+) + acetate + NADPH  (intracellular)
   Genes: AZL_b03600 or AZL_c00820 or AZL_c03200 or AZL_d02870 or AZL_d03890 or AZL_e04130

35. Acetyl phosphate phosphohydrolase, EC 3.6.1.7
   H2O + acetyl phosphate(2-) <=> H(+) + acetate + phosphate  (intracellular)
   Genes: AZL_004450

36. diphosphate:acetate phosphotransferase, EC 2.7.2.12
   acetyl phosphate(2-) + phosphate <=> diphosphate(3-) + acetate  (intracellular)
   Genes: AZL_006990 or AZL_b03070

37. Acetate:CoA ligase (ADP-forming), EC 6.2.1.13
   CoA + acetate + ATP <=> acetyl-CoA(4-) + ADP + phosphate  (intracellular)
   Genes: AZL_024380 or AZL_a05720 or MetaCyc_GBYD_3200_MONOMER

38. acetyl-CoA:3-methyl-2-oxobutanoate C-acetyltransferase (thioester-hydrolysing, carboxymethyl-forming), EC 2.3.3.13, 4.1.3.12
   H2O + acetyl-CoA(4-) + 3-methyl-2-oxobutanoate <=> H(+) + CoA + (2S)-2-isopropylmalate(2-)  (intracellular)
   Genes: AZL_022300 or AZL_024210 or MetaCyc_GBYD_669_MONOMER or MetaCyc_GBYD_2268_MONOMER or MetaCyc_GBYD_2463_MONOMER

39. acetyl-CoA:2-oxoglutarate C-acetyltransferase (thioester-hydrolysing, carboxymethyl forming), EC 2.3.3.14, 4.1.3.21
   H2O + 2-oxoglutarate + acetyl-CoA(4-) <=> H(+) + (2R)-homocitrate + CoA  (intracellular)
   Genes: AZL_006540

40. acetyl-CoA:phosphate acetyltransferase, EC 2.3.1.8
   CoA + acetyl phosphate(2-) <=> acetyl-CoA(4-) + phosphate  (intracellular)
   Genes: AZL_006980 or MetaCyc_GBYD_4512_MONOMER or MetaCyc_GBYD_4416_MONOMER or MetaCyc_GBYD_713_MONOMER

41. Acetyl-CoA:formate C-acetyltransferase, EC 1.97.1.4, 2.3.1.54
   CoA + pyruvate <=> acetyl-CoA(4-) + formate  (intracellular)
   Genes: AZL_c04440 or AZL_009060 or AZL_009070 or AZL_009080 or AZL_015170 or AZL_015190 or AZL_015200 or AZL_015210 or AZL_025020 or AZL_a07580 or AZL_b00670 or AZL_b01470 or AZL_b01480 or MetaCyc_GBYD_5193_MONOMER

42. Acetyl-CoA:carbon-dioxide ligase (ADP-forming), EC 6.4.1.2
   H(+) + malonyl-CoA(5-) + ADP + phosphate <=> acetyl-CoA(4-) + ATP + bicarbonate  (intracellular)
   Genes: AZL_003890 or AZL_010740 or AZL_010750 or AZL_027060 or AZL_a02440

43. Pyruvate:carbon-dioxide ligase (ADP-forming), EC 6.4.1.1
   pyruvate + ATP + bicarbonate <=> H(+) + oxaloacetate + ADP + phosphate  (intracellular)

44. (S)-malate:NADP+ oxidoreductase, EC 1.1.1.299, 1.1.1.82
   H(+) + oxaloacetate + NADPH <=> NADP(+) + (S)-malate  (intracellular)
   Genes: AZL_025750

45. (R)-Lactaldehyde:NAD+ oxidoreductase, EC 1.1.1.21, 1.1.1.78, 1.1.1.79
   H(+) + NADH(2-) + methylglyoxal <=> NAD(+) + (R)-lactaldehyde  (intracellular)
   Genes: AZL_026040 or AZL_c03180

46. ATP:pyruvate,water phosphotransferase, EC 2.7.9.2
   H2O + pyruvate + ATP <=> 2 H(+) + AMP + phosphoenolpyruvate + phosphate  (intracellular)
   Genes: AZL_a03300 or AZL_a09040 or AZL_d05100

47. Succinate:ubiquinone oxidoreductase, EC 1.3.5.1
   succinate(2-) + Ubiquinone <=> Ubiquinol + fumarate(2-)  (intracellular)
   Genes: AZL_001730 or AZL_001740 or AZL_001750 or AZL_001760